Cysteine Metabolism in Prochlorococcus marinus subsp marinus str CCMP1375 CCMP1375 SS120
Subsystem of EMBL GEMs Prochlorococcus marinus subsp marinus str CCMP1375 CCMP1375 SS120, a genome-scale metabolic model of Prochlorococcus marinus subsp marinus str CCMP1375 CCMP1375 SS120. It holds 10 reactions and 13 genes.
The model file names no subsystems; reactions are grouped by the subsystem or pathway that their identifiers have in BiGG, VMH, KEGG or MetaCyc, so a group may be only a fragment of its pathway.

1. Alanyl aminopeptidase (cys-gly) (AMPTASECG), EC 3.4.13.18
   Cys-Gly + H2O => L-Cysteine + Glycine  (cytosol)
   Genes: NP_874589.1 or NP_875804.1

2. Cysteine Desulfhydrase (CYSDS), EC 4.4.1.8
   L-Cysteine + H2O => Hydrogen sulfide + Ammonium + Pyruvate  (cytosol)
   Genes: NP_874799.1

3. Cysteine synthase (CYSS), EC 2.5.1.65
   O-Acetyl-L-serine + Hydrogen sulfide => Acetate + L-Cysteine + H+  (cytosol)
   Genes: NP_874537.1 or NP_874797.1

4. Cysteine desulfurase (CYSDSF)
   L-Cysteine => L-Alanine + Sulfur  (cytosol)
   Genes: NP_874589.1

5. Sulfate adenyltransferase (SADT2), EC 2.7.7.4
   ATP + GTP + H2O + Sulfate => Adenosine 5'-phosphosulfate + GDP + Phosphate + Diphosphate  (cytosol)
   Genes: NP_876055.1

6. Adenylyl-sulfate kinase (ADSK), EC 2.7.1.25
   Adenosine 5'-phosphosulfate + ATP => ADP + H+ + 3'-Phosphoadenylyl sulfate  (cytosol)
   Genes: NP_874584.1 or NP_876127.1

7. Phosphoadenylyl-sulfate reductase (thioredoxin) (PAPSR), EC 1.8.4.8
   3'-Phosphoadenylyl sulfate + Reduced thioredoxin => 2 H+ + Adenosine 3',5'-bisphosphate + Sulfite + Oxidized thioredoxin  (cytosol)
   Genes: NP_874489.1

8. 3',5'-bisphosphate nucleotidase (BPNT), EC 3.1.3.7
   H2O + Adenosine 3',5'-bisphosphate => AMP + Phosphate  (cytosol)
   Genes: NP_875699.1

9. Phosphoadenylyl-sulfate reductase (glutaredoxin) (PAPSR2), EC 1.8.4.8
   Glutaredoxin (reduced) + 3'-Phosphoadenylyl sulfate => Glutaredoxin (oxidized) + 2 H+ + Adenosine 3',5'-bisphosphate + Sulfite  (cytosol)
   Genes: NP_875267.1 or NP_875477.1

10. Serine O-acetyltransferase (SERAT), EC 2.3.1.30
   Acetyl-CoA + L-Serine <=> O-Acetyl-L-serine + CoA  (cytosol)
   Genes: NP_876191.1

Genes: NP_874584.1, NP_876127.1, NP_874589.1, NP_875804.1, NP_875699.1, NP_874799.1, NP_874537.1, NP_874797.1, NP_874489.1, NP_875267.1, NP_875477.1, NP_876055.1, NP_876191.1